Glycerolipid metabolism in unclassified Bacteroides (metagenomic species pangenome msp_0219)
Subsystem of Gut microbiome atlas model msp_0219, a genome-scale metabolic model of unclassified Bacteroides (metagenomic species pangenome msp_0219). It holds 11 reactions.
The model file names no subsystems; reactions are grouped by the subsystem or pathway that their identifiers have in BiGG, VMH, KEGG or MetaCyc, so a group may be only a fragment of its pathway.

- NADH + H+ + D-Glyceraldehyde -> NAD + Glycerol in the cytosol. Glycerol:NAD+ oxidoreductase (EC 1.1.1.1, 1.1.1.2, 1.1.1.21, 1.1.1.72), no gene assigned.
- ATP + Glycerol -> ADP + Glycerol-3-phosphate in the cytosol. ATP:glycerol 3-phosphotransferase (EC 2.7.1.30), no gene assigned.
- Glycerol-3-phosphate + Acyl-CoA -> CoA + 1-Acyl-sn-glycerol 3-phosphate in the cytosol. acyl-CoA:sn-glycerol-3-phosphate 1-O-acyltransferase (EC 2.3.1.15), no gene assigned.
- 1-Acyl-sn-glycerol 3-phosphate + Acyl-CoA -> CoA + 1,2-diacyl-sn-glycerol 3-phosphate in the cytosol. 1-acylglycerol-3-phosphate O-acyltransferase (EC 2.3.1.51), no gene assigned.
- NADPH + H+ + D-Glyceraldehyde -> NADP + Glycerol in the cytosol. Glycerol:NADP+ oxidoreductase (EC 1.1.1.1, 1.1.1.2, 1.1.1.21, 1.1.1.72), no gene assigned.
- H2O + NAD + D-Glyceraldehyde -> NADH + 2 H+ + Glycerate in the cytosol. D-Glyceraldehyde:NAD+ oxidoreductase (EC 1.2.1.3), no gene assigned.
- Phosphatidylglycerol + Diglucosyl-diacylglycerol <-> 1,2-Diacyl-sn-glycerol + Glycerophosphoglycoglycerolipid in the cytosol. Phosphatidylglycerol:membrane-derived-oligosaccharide-D-glucose (EC 2.7.8.20), no gene assigned.
- ATP + 1,2-Diacyl-sn-glycerol -> ADP + 1,2-diacyl-sn-glycerol 3-phosphate in the cytosol. ATP:1,2-diacylglycerol 3-phosphotransferase (EC 2.7.1.107), no gene assigned.
- UDP-glucose + 1,2-Diacyl-sn-glycerol <-> UDP + Glcbeta1->3acyl2Gro in the cytosol. UDPglucose:1,2-diacylglycerol 3-D-glucosyltransferase (EC 2.4.1.157), no gene assigned.
- UDP-6-sulfoquinovose + 1,2-Diacyl-sn-glycerol <-> UDP + SQDG in the cytosol. UDP-sulfoquinovose:diacylglycerol alpha-D-sulfoquinovosyltransferase (EC 2.4.1.-), no gene assigned.
- H2O + DGDG -> Galactose + MGDG in the cytosol. Digalactosyl-diacylglycerol galactohydrolase (EC 3.2.1.22), no gene assigned.